Pantothenate/CoA biosynthesis in Roseivivax marinus TCYB24

Genome GCF_022410435.1 (Alphaproteobacteria); 6 of 13 orthologous groups present.

- PanB, Ketopantoate hydroxymethyltransferase (COG0413; EC 2.1.2.11): LVO79_RS12655 (WP_240092273.1, 277 aa)
- PanC, Pantothenate synthetase (pantoate--beta-alanine ligase, AMP-forming) (COG0414; EC 6.3.2.1): LVO79_RS12650 (WP_240092272.1, 281 aa)
- CoaA, Pantothenate kinase (COG1072; EC 2.7.1.33): LVO79_RS02870 (WP_240093315.1, 207 aa)
- CoaBC, Phosphopantothenoylcysteine synthetase (COG0452; EC 4.1.1.36;EC 6.3.2.5): LVO79_RS13290 (WP_240092369.1, 400 aa)
- CoaD, Phosphopantetheine adenylyltransferase (COG0669; EC 2.7.7.3): LVO79_RS06480 (WP_092811845.1, 167 aa)
- CoaE, Dephospho-CoA kinase (COG0237; EC 2.7.1.24): LVO79_RS16995 (WP_240092806.1, 194 aa)
Not found in this genome: PanE (COG1893), PanD (COG0853), GadA (COG0076), aPPS (COG1701), PanK (COG5146), PoK (COG1829), CAB4 (COG1019)
